Peptidoglycan biosynthesis in Phytomonospora endophytica

Class: Cell wall biogenesis. Proteins placed by automatic annotation (unreviewed entries).

Member: D-alanine--D-alanine ligase (EC 6.3.2.4). Genes: ddl (HNR73_000195, A0A841FBG2), ddl (HNR73_006357, A0A841FRP6), ddl (HNR73_006803, A0A841FSY1)
  2 D-alanine + ATP = D-alanyl-D-alanine + ADP + phosphate + H(+) [RHEA:11224]
Member: UDP-N-acetylmuramate dehydrogenase (EC 1.3.1.98). Genes: murB (HNR73_004176, A0A841FRA1)
  UDP-N-acetyl-alpha-D-muramate + NADP(+) = UDP-N-acetyl-3-O-(1-carboxyvinyl)-alpha-D-glucosamine + NADPH + H(+) [RHEA:12248]
Member: glutamate racemase (EC 5.1.1.3). Genes: murI (HNR73_007057, A0A841FT01)
  L-glutamate = D-glutamate [RHEA:12813]
Member: UDP-N-acetylmuramoyl-L-alanine--D-glutamate ligase (EC 6.3.2.9). Genes: murD (HNR73_000608, A0A841F942)
  UDP-N-acetyl-alpha-D-muramoyl-L-alanine + D-glutamate + ATP = UDP-N-acetyl-alpha-D-muramoyl-L-alanyl-D-glutamate + ADP + phosphate + H(+) [RHEA:16429]
Member: UDP-N-acetylglucosamine 1-carboxyvinyltransferase (EC 2.5.1.7). Genes: murA (HNR73_002638, A0A841FFZ3)
  phosphoenolpyruvate + UDP-N-acetyl-alpha-D-glucosamine = UDP-N-acetyl-3-O-(1-carboxyvinyl)-alpha-D-glucosamine + phosphate [RHEA:18681]
Member: UDP-N-acetylmuramate--L-alanine ligase (EC 6.3.2.8). Genes: murC (HNR73_000611, A0A841FJE8)
  UDP-N-acetyl-alpha-D-muramate + L-alanine + ATP = UDP-N-acetyl-alpha-D-muramoyl-L-alanine + ADP + phosphate + H(+) [RHEA:23372]
Member: UDP-N-acetylmuramoyl-L-alanyl-D-glutamate--2,6-diaminopimelate ligase (EC 6.3.2.13). Genes: murE (HNR73_000605, A0A841FCM6)
  UDP-N-acetyl-alpha-D-muramoyl-L-alanyl-D-glutamate + meso-2,6-diaminopimelate + ATP = UDP-N-acetyl-alpha-D-muramoyl-L-alanyl-gamma-D-glutamyl-meso-2,6-diaminopimelate + ADP + phosphate + H(+) [RHEA:23676]
Member: UDP-N-acetylmuramoyl-tripeptide--D-alanyl-D-alanine ligase (EC 6.3.2.10). Genes: murF (HNR73_000606, A0A841FAH9), murF (HNR73_000197, A0A841FAP2)
  D-alanyl-D-alanine + UDP-N-acetyl-alpha-D-muramoyl-L-alanyl-gamma-D-glutamyl-meso-2,6-diaminopimelate + ATP = UDP-N-acetyl-alpha-D-muramoyl-L-alanyl-gamma-D-glutamyl-meso-2,6-diaminopimeloyl-D-alanyl-D-alanine + ADP + phosphate + H(+) [RHEA:28374]
Member: phospho-N-acetylmuramoyl-pentapeptide-transferase (EC 2.7.8.13). Genes: mraY (HNR73_000607, A0A841FBN7), mraY (HNR73_002531, A0A841FN81)
  UDP-N-acetyl-alpha-D-muramoyl-L-alanyl-gamma-D-glutamyl-meso-2,6-diaminopimeloyl-D-alanyl-D-alanine + di-trans,octa-cis-undecaprenyl phosphate = di-trans,octa-cis-undecaprenyl diphospho-N-acetyl-alpha-D-muramoyl-L-alanyl-D-glutamyl-meso-2,6-diaminopimeloyl-D-alanyl-D-alanine + UMP [RHEA:28386]
Member: undecaprenyldiphospho-muramoylpentapeptide beta-N-acetylglucosaminyltransferase (EC 2.4.1.227). Genes: murG (HNR73_000610, A0A841FFZ9)
  di-trans,octa-cis-undecaprenyl diphospho-N-acetyl-alpha-D-muramoyl-L-alanyl-D-glutamyl-meso-2,6-diaminopimeloyl-D-alanyl-D-alanine + UDP-N-acetyl-alpha-D-glucosamine = di-trans,octa-cis-undecaprenyl diphospho-[N-acetyl-alpha-D-glucosaminyl-(1->4)]-N-acetyl-alpha-D-muramoyl-L-alanyl-D-glutamyl-meso-2,6-diaminopimeloyl-D-alanyl-D-alanine + UDP + H(+) [RHEA:31227]
Member: lipid II isoglutaminyl synthase (glutamine-hydrolyzing) (EC 6.3.5.13); glutaminase (EC 3.5.1.2). Genes: gatD (HNR73_000597, A0A841FBN0)
  beta-D-GlcNAc-(1->4)-Mur2Ac(oyl-L-Ala-gamma-D-Glu-L-Lys-D-Ala-D-Ala)-di-trans,octa-cis-undecaprenyl diphosphate + L-glutamine + ATP + H2O = beta-D-GlcNAc-(1->4)-Mur2Ac(oyl-L-Ala-D-isoglutaminyl-L-Lys-D-Ala-D-Ala)-di-trans,octa-cis-undecaprenyl diphosphate + L-glutamate + ADP + phosphate + H(+) [RHEA:57928]
  L-glutamine + H2O = L-glutamate + NH4(+) [RHEA:15889]
Member: lipid II isoglutaminyl synthase (glutamine-hydrolyzing) (EC 6.3.5.13). Genes: murT (HNR73_000598, A0A841F932)
  beta-D-GlcNAc-(1->4)-Mur2Ac(oyl-L-Ala-gamma-D-Glu-L-Lys-D-Ala-D-Ala)-di-trans,octa-cis-undecaprenyl diphosphate + L-glutamine + ATP + H2O = beta-D-GlcNAc-(1->4)-Mur2Ac(oyl-L-Ala-D-isoglutaminyl-L-Lys-D-Ala-D-Ala)-di-trans,octa-cis-undecaprenyl diphosphate + L-glutamate + ADP + phosphate + H(+) [RHEA:57928]
  beta-D-GlcNAc-(1->4)-Mur2Ac(oyl-L-Ala-gamma-D-O-P-Glu-L-Lys-D-Ala-D-Ala)-di-trans,octa-cis-undecaprenyl diphosphate + NH4(+) = beta-D-GlcNAc-(1->4)-Mur2Ac(oyl-L-Ala-D-isoglutaminyl-L-Lys-D-Ala-D-Ala)-di-trans,octa-cis-undecaprenyl diphosphate + phosphate + H(+) [RHEA:57932]
  beta-D-GlcNAc-(1->4)-Mur2Ac(oyl-L-Ala-gamma-D-Glu-L-Lys-D-Ala-D-Ala)-di-trans,octa-cis-undecaprenyl diphosphate + ATP = beta-D-GlcNAc-(1->4)-Mur2Ac(oyl-L-Ala-gamma-D-O-P-Glu-L-Lys-D-Ala-D-Ala)-di-trans,octa-cis-undecaprenyl diphosphate + ADP [RHEA:59488]
Other members. Genes: HNR73_002857 (A0A841FJ80), HNR73_006894 (A0A841FRX5)
